Dimethylallyl diphosphate biosynthesis in Alicycliphilus denitrificans K601

Class: Isoprenoid biosynthesis. Proteins placed by automatic annotation (unreviewed entries).

Sub-pathway: dimethylallyl diphosphate from (2E)-4-hydroxy-3-methylbutenyl diphosphate
Step 1 of 1: 4-hydroxy-3-methylbut-2-enyl diphosphate reductase (EC 1.17.7.4). Genes: ispH (Alide2_1072, F4GAC4)
  isopentenyl diphosphate + 2 oxidized [2Fe-2S]-[ferredoxin] + H2O = (2E)-4-hydroxy-3-methylbut-2-enyl diphosphate + 2 reduced [2Fe-2S]-[ferredoxin] + 2 H(+) [RHEA:24488]
  dimethylallyl diphosphate + 2 oxidized [2Fe-2S]-[ferredoxin] + H2O = (2E)-4-hydroxy-3-methylbut-2-enyl diphosphate + 2 reduced [2Fe-2S]-[ferredoxin] + 2 H(+) [RHEA:24825]
